A KEGG organism pathway
Organism: Coraliomargarita akajimensis (Prokaryotes > Bacteria > Verrucomicrobiota > Coraliomargarita)
The steps and any description are KEGG's general ones. This genome's genes are matched to them by orthology.

Reaction sequence 1
1) UDP-glucose => UDP-glucuronate. UDP-glucose + H2O + 2 NAD+ <=> UDP-glucuronate + 2 NADH + 2 H+ (R00286, EC 1.1.1.22). Catalysed by UDPglucose 6-dehydrogenase: Caka_1567.
2) UDP-glucuronate <=> UDP-D-galacturonate (R01385, EC 5.1.3.6). Catalysed by UDP-glucuronate 4-epimerase: Caka_1997.

Further reactions
L-Xylulose 5-phosphate => L-Ribulose 5-phosphate. L-Ribulose 5-phosphate <=> L-Xylulose 5-phosphate (R03244, EC 5.1.3.22). Catalysed by L-ribulose-5-phosphate 3-epimerase: Caka_0544.
D-Glucuronate 1-phosphate => UDP-glucuronate. UTP + D-Glucuronate 1-phosphate <=> Diphosphate + UDP-glucuronate (R01381, EC 2.7.7.64). Catalysed by UDP-sugar pyrophosphorylase: Caka_1908.
L-Galactose => L-Galactono-1,4-lactone. L-Galactose + NAD+ <=> L-Galactono-1,4-lactone + NADH + H+ (R07675, EC 1.1.1.122). Catalysed by D-threo-aldose 1-dehydrogenase: Caka_0520, Caka_0714.

The pathway described above: Ascorbate and aldarate metabolism - Coraliomargarita akajimensis
KEGG pathway caa00053
Class: Metabolism > Carbohydrate metabolism

Modules complete in this genome
UDP-GlcA/GalA biosynthesis, UDP-Glc => UDP-GlcA => UDP-GalA (M00999)
